Regulation of CDH1 Gene Transcription

Organism: Rattus norvegicus
Source: Reactome R-RNO-9764560

Inferred computationally, by protein orthology, from the curated human pathway; names of forms and residue numbers follow that pathway's proteins.

PMID: 18593909, 24293408, 21746878, 32892698, 29729076, 16707460, 29069783, 24570268, 30898548, 23466526, 14673164, 12665527, 25251281, 15467754, 16341228, 25483064, 33608512, 11912130, 30542730, 23298185, 25779673, 29705334, 26717907, 17409452, 21908891, 31957176, 9632747, 34727382, 23376074, 28135249, 24297167, 19597490, 10655586, 24293287, 26905733, 10655587, 18726704, 16943193, 18519590, 20356845, 20871592, 12391156, 9328434, 17224907, 22974583, 25138274, 17130829, 23945386, 26303947, 21081648, 20501852, 23873099, 25870236, 22147512, 22562246, 36420658, 16849535, 33718155, 18321996, 34354866, 26842802, 30097516, 18062917, 21983900, 22205962, 23054398, 23453623, 30206221

Part of: Regulation of CDH1 Expression and Function
Child pathways:
- Negative Regulation of CDH1 Gene Transcription

Genes (sub-pathways included) (42): A0A0G2K736, A0A8I5ZYY0, A0A8I6A7P3, A0A8I6AFW8, A0A8I6AGQ8, B5DFB2, Ctbp1, Ctbp2, D3ZJ08, D3ZXP3, Dnttip1, Eed, Ezh2, H2ab2, H2ac1, H2ac10, H2ac18, H2ac4, H2aj, H2az2, H2bc1, H2bc4, H2bcl1, H3c10, H3f3b, H4c2, Hdac1, Hdac2, Hist1h2ai, Hist1h2bq, Hist3h2ba, Kmt5a, M0RBQ5, Mphosph8, Rbbp7, Sirt1, Smarca4, Suz12, Tle1, Twist1, Zeb1, Zmym2